Pathway: Selenocompound metabolism - Aeromicrobium erythreum
KEGG pathway aer00450
Organism: Aeromicrobium erythreum (Prokaryotes > Bacteria > Actinomycetota > Aeromicrobium)
Derived from the reference map by orthology, which does not show that the pathway is active here.
Class: Metabolism > Metabolism of other amino acids

## Reactions
- L-Selenocysteine => L-Alanine + Hydrogen selenide. L-Selenocysteine + Reduced acceptor <=> Hydrogen selenide + L-Alanine + Acceptor (R03599, EC 4.4.1.16). Catalysed by cysteine desulfurase / selenocysteine lyase: AERYTH_09305.
- Selenate => Adenylyl selenate. ATP + Selenate <=> Diphosphate + Adenylyl selenate (R04929, EC 2.7.7.4). Catalysed by sulfate adenylyltransferase subunit 1: AERYTH_08705; sulfate adenylyltransferase subunit 2: AERYTH_08720.
- L-Selenocysteine => L-Selenocystathionine. O-Phosphorylhomoserine + L-Selenocysteine <=> L-Selenocystathionine + Orthophosphate (R04944, EC 2.5.1.48). Catalysed by cystathionine gamma-synthase: AERYTH_10145, AERYTH_11340.
- L-Selenocystathionine => Selenohomocysteine. L-Selenocystathionine + H2O <=> Selenohomocysteine + Ammonia + Pyruvate (R04941, EC 4.4.1.13). Catalysed by cysteine-S-conjugate beta-lyase: AERYTH_15220.
- Selenohomocysteine => L-Selenomethionine. Selenohomocysteine + 5-Methyltetrahydropteroyltri-L-glutamate <=> L-Selenomethionine + Tetrahydropteroyltri-L-glutamate (R09365, EC 2.1.1.13). Catalysed by 5-methyltetrahydrofolate--homocysteine methyltransferase: AERYTH_09010.
- L-Selenomethionine => Selenomethionyl-tRNA(Met). ATP + L-Selenomethionine + tRNA(Met) <=> AMP + Diphosphate + Selenomethionyl-tRNA(Met) (R04773, EC 6.1.1.10). Catalysed by methionyl-tRNA synthetase: AERYTH_04725.
- L-Selenocysteine => L-Selenocystathionine. O-Succinyl-L-homoserine + L-Selenocysteine <=> L-Selenocystathionine + Succinate (R04946, EC 2.5.1.48). Catalysed by cystathionine gamma-synthase: AERYTH_10145, AERYTH_11340.
- Selenite => Hydrogen selenide. Hydrogen selenide + 3 NADP+ + 3 H2O <=> Selenite + 3 NADPH + 5 H+ (R03596, EC 1.8.1.9). Catalysed by thioredoxin reductase (NADPH): AERYTH_17180, AERYTH_00520.
- Methylselenic acid => Methaneselenol. 2 NADPH + 2 H+ + Methylselenic acid <=> 2 NADP+ + 2 H2O + Methaneselenol (R09372, EC 1.8.1.9). Catalysed by thioredoxin reductase (NADPH): AERYTH_17180, AERYTH_00520.
